Regulon: Peaxi162Scf00497g00041 targets (part 1 of 2)
Species: Petunia axillaris
Database: PlantRegMap
Method: promoter scan with the factor's binding motif, no further support

Genes with the motif in their promoter (1999):
Peaxi162Scf01876g00003, Peaxi162Scf00074g00735, Peaxi162Scf00801g00310, Peaxi162Scf00128g01137, Peaxi162Scf00045g00722, Peaxi162Scf00089g00242, Peaxi162Scf00084g00519, Peaxi162Scf00889g00110, Peaxi162Scf00241g00034, Peaxi162Scf00536g00915, Peaxi162Scf00186g01312, Peaxi162Scf00336g01714, Peaxi162Scf00540g00127, Peaxi162Scf01069g10012, Peaxi162Scf00475g00114, Peaxi162Scf00390g00324, Peaxi162Scf00608g00319, Peaxi162Scf00595g00112, Peaxi162Scf00689g00564, Peaxi162Scf00146g00111, Peaxi162Scf00429g00122, Peaxi162Scf01826g00015, Peaxi162Scf00088g00077, Peaxi162Scf01175g00017, Peaxi162Scf00048g00184,
Peaxi162Scf00265g00015, Peaxi162Scf00164g00613, Peaxi162Scf01651g00004, Peaxi162Scf28252g00005, Peaxi162Scf00188g01019, Peaxi162Scf00406g00128, Peaxi162Scf00089g01132, Peaxi162Scf00013g00084, Peaxi162Scf00076g00824, Peaxi162Scf00460g00511, Peaxi162Scf00001g01810, Peaxi162Scf00566g00218, Peaxi162Scf00563g00312, Peaxi162Scf01010g00010, Peaxi162Scf00786g00322, Peaxi162Scf00299g00549, Peaxi162Scf00285g00824, Peaxi162Scf01447t00001, Peaxi162Scf00081g01710, Peaxi162Scf01310g10029, Peaxi162Scf00635g00918, Peaxi162Scf00013g00739, Peaxi162Scf00075g00064, Peaxi162Scf00109g00118, Peaxi162Scf01058g00153,
Peaxi162Scf00342g00025, Peaxi162Scf00117g01519, Peaxi162Scf00145g01311, Peaxi162Scf00136g01213, Peaxi162Scf01294g00118, Peaxi162Scf03254g00010, Peaxi162Scf00460g00412, Peaxi162Scf00032g00215, Peaxi162Scf00122g02013, Peaxi162Scf00465g00820, Peaxi162Scf00137g00313, Peaxi162Scf00388g00051, Peaxi162Scf00752g00054, Peaxi162Scf00505g00045, Peaxi162Scf00209g00931, Peaxi162Scf00128g00443, Peaxi162Scf00390g00329, Peaxi162Scf00362g01152, Peaxi162Scf02261g00011, Peaxi162Scf00153g00217, Peaxi162Scf00434g00616, Peaxi162Scf00066g00134, Peaxi162Scf01195g00121, Peaxi162Scf00490g00311, Peaxi162Scf00618g00327,
Peaxi162Scf00011g00271, Peaxi162Scf00003t00352, Peaxi162Scf00120g01317, Peaxi162Scf00222g00316, Peaxi162Scf00473g00003, Peaxi162Scf00003g00245, Peaxi162Scf00827g00011, Peaxi162Scf00945g00123, Peaxi162Scf00469g00312, Peaxi162Scf00403g00836, Peaxi162Scf00469g00138, Peaxi162Scf00680g00634, Peaxi162Scf00025g02322, Peaxi162Scf00770g00037, Peaxi162Scf01149g00113, Peaxi162Scf00147t00181, Peaxi162Scf00632g00012, Peaxi162Scf00189g00920, Peaxi162Scf00042g02726, Peaxi162Scf00068g02117, Peaxi162Scf00426g00031, Peaxi162Scf00337g00625, Peaxi162Scf00007g00429, Peaxi162Scf00623g00041, Peaxi162Scf00048g00195,
Peaxi162Scf00065g01522, Peaxi162Scf00765g00313, Peaxi162Scf00584g00031, Peaxi162Scf00057g02525, Peaxi162Scf00073g00129, Peaxi162Scf00297g00109, Peaxi162Scf00254g00215, Peaxi162Scf00174g01119, Peaxi162Scf00174g01623, Peaxi162Scf00384g00127, Peaxi162Scf00295g00075, Peaxi162Scf00263g00229, Peaxi162Scf00067g00115, Peaxi162Scf00420g00830, Peaxi162Scf00450g00868, Peaxi162Scf00041g01737, Peaxi162Scf00129g01652, Peaxi162Scf00016g02336, Peaxi162Scf01060t00001, Peaxi162Scf00261g00047, Peaxi162Scf00045g01945, Peaxi162Scf00673g00111, Peaxi162Scf00065g00328, Peaxi162Scf00803g00218, Peaxi162Scf00714g00427,
Peaxi162Scf00323g00616, Peaxi162Scf00021g00218, Peaxi162Scf00016t00221, Peaxi162Scf00323g00935, Peaxi162Scf00152t00011, Peaxi162Scf00928g00025, Peaxi162Scf00005g04713, Peaxi162Scf00327g00121, Peaxi162Scf01111g00113, Peaxi162Scf00016g02329, Peaxi162Scf00424g00043, Peaxi162Scf00367g00726, Peaxi162Scf00254g00518, Peaxi162Scf01022g00326, Peaxi162Scf00578g00055, Peaxi162Scf00114g00812, Peaxi162Scf00154g00814, Peaxi162Scf00652g00017, Peaxi162Scf00001g00123, Peaxi162Scf00801g00218, Peaxi162Scf00006g02616, Peaxi162Scf00102g01432, Peaxi162Scf00128g00937, Peaxi162Scf00463g00426, Peaxi162Scf00517g00625,
Peaxi162Scf00643g00660, Peaxi162Scf00017g01720, Peaxi162Scf00049g00231, Peaxi162Scf00086g00432, Peaxi162Scf00526g00821, Peaxi162Scf00158g00413, Peaxi162Scf00021g00920, Peaxi162Scf00023g00112, Peaxi162Scf00753g00336, Peaxi162Scf00198g01117, Peaxi162Scf00074g00636, Peaxi162Scf00428g00318, Peaxi162Scf00014g00165, Peaxi162Scf01056g00029, Peaxi162Scf00224g00216, Peaxi162Scf00063g02418, Peaxi162Scf00074g01143, Peaxi162Scf00284g00135, Peaxi162Scf00066g00072, Peaxi162Scf00119g00073, Peaxi162Scf00049g02410, Peaxi162Scf00416g00418, Peaxi162Scf00710g00415, Peaxi162Scf00001g04919, Peaxi162Scf00268g01431,
Peaxi162Scf00016g00288, Peaxi162Scf00314g00437, Peaxi162Scf00243g00151, Peaxi162Scf00684g00122, Peaxi162Scf00111g00008, Peaxi162Scf00968g00212, Peaxi162Scf00011g01125, Peaxi162Scf00838g00003, Peaxi162Scf00385g00010, Peaxi162Scf00300g00064, Peaxi162Scf00595g00415, Peaxi162Scf00877g00021, Peaxi162Scf00224g00513, Peaxi162Scf01152g00010, Peaxi162Scf00541g00613, Peaxi162Scf00073g00231, Peaxi162Scf00084g00314, Peaxi162Scf00845g00023, Peaxi162Scf00327g00413, Peaxi162Scf00688g00427, Peaxi162Scf00207g01238, Peaxi162Scf00115g01116, Peaxi162Scf00404g00079, Peaxi162Scf00691g00318, Peaxi162Scf00103g01214,
Peaxi162Scf00174g00079, Peaxi162Scf00003t00282, Peaxi162Scf00271g00833, Peaxi162Scf00165g01015, Peaxi162Scf00213g00118, Peaxi162Scf00017g02717, Peaxi162Scf00192g01018, Peaxi162Scf00398g00058, Peaxi162Scf00003g03238, Peaxi162Scf00115g00081, Peaxi162Scf00002g00516, Peaxi162Scf00419g00024, Peaxi162Scf00087g00128, Peaxi162Scf00118g01314, Peaxi162Scf02754g10013, Peaxi162Scf01026g00243, Peaxi162Scf00228g00019, Peaxi162Scf00463g00215, Peaxi162Scf00096g01526, Peaxi162Scf00445g00105, Peaxi162Scf00699g00520, Peaxi162Scf00282g00137, Peaxi162Scf00695g00213, Peaxi162Scf00827g00065, Peaxi162Scf00121g00081,
Peaxi162Scf00027g00021, Peaxi162Scf00003g00316, Peaxi162Scf00439g00063, Peaxi162Scf00071g00077, Peaxi162Scf00090g02114, Peaxi162Scf00066g01127, Peaxi162Scf00048g00194, Peaxi162Scf00074g00633, Peaxi162Scf00616g00316, Peaxi162Scf00798g00027, Peaxi162Scf00101g00114, Peaxi162Scf00011g00014, Peaxi162Scf00175g00125, Peaxi162Scf00207g00248, Peaxi162Scf00095g00525, Peaxi162Scf00130g00831, Peaxi162Scf00177g00512, Peaxi162Scf00564g00614, Peaxi162Scf00004g02629, Peaxi162Scf00013g00007, Peaxi162Scf00452g00844, Peaxi162Scf00271g00133, Peaxi162Scf00825g00425, Peaxi162Scf00920g00012, Peaxi162Scf00550g00052,
Peaxi162Scf00039g01122, Peaxi162Scf00347g00020, Peaxi162Scf00268g01418, Peaxi162Scf00191g00113, Peaxi162Scf00017g03040, Peaxi162Scf00036g00321, Peaxi162Scf00015g00839, Peaxi162Scf01290g00214, Peaxi162Scf00918g00026, Peaxi162Scf00287g00098, Peaxi162Scf00288g01211, Peaxi162Scf00431g00076, Peaxi162Scf00926g00514, Peaxi162Scf00095g00912, Peaxi162Scf01039g00134, Peaxi162Scf00528g00121, Peaxi162Scf00285g00512, Peaxi162Scf00068g01814, Peaxi162Scf01049g00047, Peaxi162Scf00519g00621, Peaxi162Scf00915g00029, Peaxi162Scf00737g00043, Peaxi162Scf00263g01019, Peaxi162Scf00193g00730, Peaxi162Scf00546g00021,
Peaxi162Scf00439g00071, Peaxi162Scf00021g01519, Peaxi162Scf00016g02737, Peaxi162Scf00074g01024, Peaxi162Scf00020g01226, Peaxi162Scf01023g00009, Peaxi162Scf00310g00525, Peaxi162Scf00011g00742, Peaxi162Scf00096g00084, Peaxi162Scf00860g00047, Peaxi162Scf00211g00058, Peaxi162Scf00953g00116, Peaxi162Scf00051g00105, Peaxi162Scf00174g00056, Peaxi162Scf00129t00122, Peaxi162Scf00929g00412, Peaxi162Scf00013g00122, Peaxi162Scf00238t00021, Peaxi162Scf00922g00210, Peaxi162Scf01372g00048, Peaxi162Scf00540g00620, Peaxi162Scf00209g00021, Peaxi162Scf00067g02528, Peaxi162Scf00329g00929, Peaxi162Scf00828g00210,
Peaxi162Scf01216g00063, Peaxi162Scf00180g00127, Peaxi162Scf00200g00183, Peaxi162Scf00249g00068, Peaxi162Scf00001g00525, Peaxi162Scf00710g00013, Peaxi162Scf00944g00011, Peaxi162Scf00531g00325, Peaxi162Scf02133g00022, Peaxi162Scf00915g00122, Peaxi162Scf00092g01118, Peaxi162Scf00521g00036, Peaxi162Scf00058g02410, Peaxi162Scf00988g00033, Peaxi162Scf00783g00216, Peaxi162Scf00076g01048, Peaxi162Scf00433g00411, Peaxi162Scf00548g00659, Peaxi162Scf00270g01115, Peaxi162Scf00610g00313, Peaxi162Scf00075g01928, Peaxi162Scf00126g00418, Peaxi162Scf00368g00039, Peaxi162Scf00201g10021, Peaxi162Scf00082g01311,
Peaxi162Scf00048g00166, Peaxi162Scf00159g01029, Peaxi162Scf01346g00003, Peaxi162Scf00938g00118, Peaxi162Scf00085g00045, Peaxi162Scf00065g00099, Peaxi162Scf00038g00222, Peaxi162Scf00246g01120, Peaxi162Scf00025g02825, Peaxi162Scf00681g00022, Peaxi162Scf00192g01212, Peaxi162Scf00357g00114, Peaxi162Scf00350g00058, Peaxi162Scf00042g01217, Peaxi162Scf00003g05120, Peaxi162Scf00167g01121, Peaxi162Scf00129g01043, Peaxi162Scf00066g00717, Peaxi162Scf00065g00077, Peaxi162Scf00152t00141, Peaxi162Scf00282g00338, Peaxi162Scf00195g00313, Peaxi162Scf00318g00024, Peaxi162Scf00314g00627, Peaxi162Scf00003g02043,
Peaxi162Scf00439g00082, Peaxi162Scf00247g00005, Peaxi162Scf00643g00112, Peaxi162Scf00549g00022, Peaxi162Scf00175g00431, Peaxi162Scf00302g00113, Peaxi162Scf00175g00036, Peaxi162Scf00975g00132, Peaxi162Scf00341g00819, Peaxi162Scf00045g00192, Peaxi162Scf00016g02249, Peaxi162Scf00360g00003, Peaxi162Scf00071g00429, Peaxi162Scf00188g00134, Peaxi162Scf01487g00004, Peaxi162Scf00397g00112, Peaxi162Scf00151g00022, Peaxi162Scf00794g00315, Peaxi162Scf00309g00916, Peaxi162Scf00007g00129, Peaxi162Scf00516g00430, Peaxi162Scf00000g04014, Peaxi162Scf00944g00149, Peaxi162Scf01644g00016, Peaxi162Scf00099g00127,
Peaxi162Scf00224g00034, Peaxi162Scf01013g00008, Peaxi162Scf00021g00238, Peaxi162Scf00161g00111, Peaxi162Scf00535g00733, Peaxi162Scf00038g02644, Peaxi162Scf00030t00072, Peaxi162Scf00479g00435, Peaxi162Scf00054g01715, Peaxi162Scf00078g00352, Peaxi162Scf00897g00114, Peaxi162Scf00237g00061, Peaxi162Scf00154g00026, Peaxi162Scf00439g00091, Peaxi162Scf00192g00114, Peaxi162Scf00645g00018, Peaxi162Scf00554g00067, Peaxi162Scf00235g00064, Peaxi162Scf00353g00216, Peaxi162Scf00981g00421, Peaxi162Scf00026g00288, Peaxi162Scf00037g00924, Peaxi162Scf00394g00716, Peaxi162Scf00535g00046, Peaxi162Scf00135g00213,
Peaxi162Scf00076g00532, Peaxi162Scf00916g00131, Peaxi162Scf00699g00323, Peaxi162Scf00026g00915, Peaxi162Scf00518g00425, Peaxi162Scf00171g00034, Peaxi162Scf00094g01715, Peaxi162Scf00910g00221, Peaxi162Scf00618g00019, Peaxi162Scf00167g01120, Peaxi162Scf00374g00418, Peaxi162Scf00159g00078, Peaxi162Scf00084g00613, Peaxi162Scf00481g00322, Peaxi162Scf00376g00010, Peaxi162Scf00191g01322, Peaxi162Scf00894g00009, Peaxi162Scf00450g00035, Peaxi162Scf00189g01212, Peaxi162Scf00038g02329, Peaxi162Scf00076g00717, Peaxi162Scf00006g00314, Peaxi162Scf00623g00518, Peaxi162Scf00066g01121, Peaxi162Scf00422g00512,
Peaxi162Scf00208g00173, Peaxi162Scf00069g00510, Peaxi162Scf00809g00423, Peaxi162Scf00405g01311, Peaxi162Scf00651g00114, Peaxi162Scf00581g00021, Peaxi162Scf00008g03911, Peaxi162Scf00460g00076, Peaxi162Scf00076g00232, Peaxi162Scf00328g01215, Peaxi162Scf02851g00002, Peaxi162Scf00095g00522, Peaxi162Scf00538g00127, Peaxi162Scf00655g00023, Peaxi162Scf00094g00116, Peaxi162Scf00931t00001, Peaxi162Scf00882g00024, Peaxi162Scf00328g00127, Peaxi162Scf00351g00517, Peaxi162Scf00015g00638, Peaxi162Scf00103g00097, Peaxi162Scf00719g00031, Peaxi162Scf00490g00028, Peaxi162Scf00095g00061, Peaxi162Scf00481g00619,
Peaxi162Scf00580g00419, Peaxi162Scf00942g00021, Peaxi162Scf01312g00019, Peaxi162Scf00002g00092, Peaxi162Scf00146g00517, Peaxi162Scf00451g00014, Peaxi162Scf00132g00415, Peaxi162Scf00425g00036, Peaxi162Scf00038g01322, Peaxi162Scf00906g00213, Peaxi162Scf00799g00516, Peaxi162Scf00558g00317, Peaxi162Scf00060g00176, Peaxi162Scf00047g00342, Peaxi162Scf00213g00113, Peaxi162Scf00102g00169, Peaxi162Scf00299g00546, Peaxi162Scf00860g00435, Peaxi162Scf00270g00061, Peaxi162Scf00167g00042, Peaxi162Scf00129g00635, Peaxi162Scf00087g00814, Peaxi162Scf00518g00512, Peaxi162Scf00486t00071, Peaxi162Scf01052g00324,
Peaxi162Scf01625g00006, Peaxi162Scf00347g00329, Peaxi162Scf00037g00122, Peaxi162Scf00538g00230, Peaxi162Scf00208t00081, Peaxi162Scf00183g00421, Peaxi162Scf00752g00310, Peaxi162Scf00060g00438, Peaxi162Scf00943g00015, Peaxi162Scf00064g00099, Peaxi162Scf01122g00020, Peaxi162Scf00745g00859, Peaxi162Scf01035g00011, Peaxi162Scf00469g00019, Peaxi162Scf00462g00071, Peaxi162Scf00517g00513, Peaxi162Scf00223g01514, Peaxi162Scf00014g00091, Peaxi162Scf00066g00427, Peaxi162Scf00441g00621, Peaxi162Scf00206g00063, Peaxi162Scf00129g01663, Peaxi162Scf00344g01711, Peaxi162Scf01221g00001, Peaxi162Scf00222g01020,
Peaxi162Scf00083g01926, Peaxi162Scf00184g00126, Peaxi162Scf00120g00213, Peaxi162Scf00437g00635, Peaxi162Scf00785g00113, Peaxi162Scf00998g00025, Peaxi162Scf00089g00145, Peaxi162Scf00139g10014, Peaxi162Scf00484g00210, Peaxi162Scf00263g00417, Peaxi162Scf00941g00014, Peaxi162Scf00371g01024, Peaxi162Scf00221g00015, Peaxi162Scf00031g00822, Peaxi162Scf00700g00142, Peaxi162Scf00220g00010, Peaxi162Scf00329g00940, Peaxi162Scf00015g02513, Peaxi162Scf00365g00112, Peaxi162Scf00995g00323, Peaxi162Scf00740g00562, Peaxi162Scf00025g00327, Peaxi162Scf00078g00021, Peaxi162Scf00994g00001, Peaxi162Scf00089g00635,
Peaxi162Scf00254g00516, Peaxi162Scf00001g34002, Peaxi162Scf00019g00033, Peaxi162Scf00121g02441, Peaxi162Scf00174g01410, Peaxi162Scf00268g01426, Peaxi162Scf00016g02533, Peaxi162Scf00069g01319, Peaxi162Scf00003g03942, Peaxi162Scf00765g00021, Peaxi162Scf00005g04013, Peaxi162Scf00776g00033, Peaxi162Scf00112g01217, Peaxi162Scf00102g00521, Peaxi162Scf00270g00422, Peaxi162Scf00074g00146, Peaxi162Scf00146g00068, Peaxi162Scf00924g00123, Peaxi162Scf00068g02513, Peaxi162Scf00014g02412, Peaxi162Scf00078g00824, Peaxi162Scf00038g02520, Peaxi162Scf00810g00008, Peaxi162Scf00003g03639, Peaxi162Scf00067g01926,
Peaxi162Scf00488g00042, Peaxi162Scf01391g00216, Peaxi162Scf01343g00111, Peaxi162Scf00089g01026, Peaxi162Scf00270g00915, Peaxi162Scf01572g00009, Peaxi162Scf00663g00010, Peaxi162Scf00789g00530, Peaxi162Scf00074g00363, Peaxi162Scf00665t00001, Peaxi162Scf00094g01120, Peaxi162Scf00032g00152, Peaxi162Scf00183g00717, Peaxi162Scf00390g00528, Peaxi162Scf00218g00002, Peaxi162Scf00015g02216, Peaxi162Scf00003g05358, Peaxi162Scf00270g00071, Peaxi162Scf00285g00214, Peaxi162Scf00433g00412, Peaxi162Scf00140g00310, Peaxi162Scf00378g00416, Peaxi162Scf00020g02131, Peaxi162Scf00004g00092, Peaxi162Scf00034g00145,
Peaxi162Scf00571g00529, Peaxi162Scf00670g00348, Peaxi162Scf00386g00511, Peaxi162Scf00178g00615, Peaxi162Scf00416g00117, Peaxi162Scf00089g00334, Peaxi162Scf00413g00088, Peaxi162Scf00048g02226, Peaxi162Scf00000g02515, Peaxi162Scf00062g00138, Peaxi162Scf01035g00113, Peaxi162Scf00684g00227, Peaxi162Scf00146g00718, Peaxi162Scf00020g00152, Peaxi162Scf00450g00417, Peaxi162Scf00916g00007, Peaxi162Scf02256g00001, Peaxi162Scf00353g00743, Peaxi162Scf02035g00031, Peaxi162Scf00062g01417, Peaxi162Scf00074g01735, Peaxi162Scf00209g00516, Peaxi162Scf00372g00049, Peaxi162Scf00074g00026, Peaxi162Scf00691g00518,
Peaxi162Scf00931g00022, Peaxi162Scf00314g00229, Peaxi162Scf00394g00061, Peaxi162Scf00402g00013, Peaxi162Scf00252g00221, Peaxi162Scf00227g00915, Peaxi162Scf00203g00126, Peaxi162Scf00086g00125, Peaxi162Scf00608g00008, Peaxi162Scf00129g00168, Peaxi162Scf00154g00517, Peaxi162Scf00154g00133, Peaxi162Scf00338g00218, Peaxi162Scf00189g01210, Peaxi162Scf00170g00215, Peaxi162Scf00130g00726, Peaxi162Scf00006g00191, Peaxi162Scf00535g00717, Peaxi162Scf00201g00015, Peaxi162Scf00347g00014, Peaxi162Scf00059g00716, Peaxi162Scf00205g00924, Peaxi162Scf00282g00418, Peaxi162Scf00177g00417, Peaxi162Scf00321g00008,
Peaxi162Scf00284g00819, Peaxi162Scf00392g00517, Peaxi162Scf00026g03113, Peaxi162Scf00401g00425, Peaxi162Scf00979g00025, Peaxi162Scf00601g00007, Peaxi162Scf00047g00009, Peaxi162Scf00528g00119, Peaxi162Scf00131g00127, Peaxi162Scf00439g00092, Peaxi162Scf00767g00068, Peaxi162Scf00061g00915, Peaxi162Scf00266g00081, Peaxi162Scf01054g00016, Peaxi162Scf01591g00005, Peaxi162Scf00896g00114, Peaxi162Scf00367g00520, Peaxi162Scf00147g00038, Peaxi162Scf00803g00219, Peaxi162Scf00130g01015, Peaxi162Scf00247g00049, Peaxi162Scf00522g00028, Peaxi162Scf00390g00086, Peaxi162Scf01113t00001, Peaxi162Scf00495g00123,
Peaxi162Scf00011g00941, Peaxi162Scf00191g00123, Peaxi162Scf00519g00314, Peaxi162Scf00062g01024, Peaxi162Scf00382g00219, Peaxi162Scf00215g00032, Peaxi162Scf01365g00033, Peaxi162Scf00045g01524, Peaxi162Scf00375g00618, Peaxi162Scf00194t00061, Peaxi162Scf00037g01221, Peaxi162Scf00029g02413, Peaxi162Scf00776g00227, Peaxi162Scf00944g00017, Peaxi162Scf00347g00821, Peaxi162Scf00655g00032, Peaxi162Scf00027g02110, Peaxi162Scf00526g00069, Peaxi162Scf00457g00054, Peaxi162Scf00011t00041, Peaxi162Scf00416g00004, Peaxi162Scf00226g00716, Peaxi162Scf00016g10154, Peaxi162Scf00166g00932, Peaxi162Scf01208g00145,
Peaxi162Scf00538g00314, Peaxi162Scf00083g00621, Peaxi162Scf00049g00077, Peaxi162Scf00739g00321, Peaxi162Scf00347g00071, Peaxi162Scf00063g00121, Peaxi162Scf00038g01951, Peaxi162Scf00006g01510, Peaxi162Scf00045g00729, Peaxi162Scf00366g00029, Peaxi162Scf00027g00311, Peaxi162Scf00344g02023, Peaxi162Scf00228g00059, Peaxi162Scf00139g00825, Peaxi162Scf00904g00464, Peaxi162Scf00912g00144, Peaxi162Scf00003g05235, Peaxi162Scf00189g00020, Peaxi162Scf00390g00124, Peaxi162Scf00270g00824, Peaxi162Scf00853g00433, Peaxi162Scf00150g00213, Peaxi162Scf00553g00620, Peaxi162Scf00406g00025, Peaxi162Scf00003g01343,
Peaxi162Scf00456t00002, Peaxi162Scf00097g01013, Peaxi162Scf00312g00520, Peaxi162Scf01218g00013, Peaxi162Scf00550g00547, Peaxi162Scf00351g00322, Peaxi162Scf00652g00215, Peaxi162Scf00009g02317, Peaxi162Scf00043g02713, Peaxi162Scf00028g00415, Peaxi162Scf00809g00418, Peaxi162Scf00088g00125, Peaxi162Scf00259g00104, Peaxi162Scf00347g00413, Peaxi162Scf01159g00217, Peaxi162Scf00564g00517, Peaxi162Scf00177g00218, Peaxi162Scf00101g00052, Peaxi162Scf00222g00238, Peaxi162Scf00655g00215, Peaxi162Scf00424g00069, Peaxi162Scf00153g01842, Peaxi162Scf00020g00814, Peaxi162Scf00818g00218, Peaxi162Scf00115g00051,
Peaxi162Scf00007g01230, Peaxi162Scf00102g01512, Peaxi162Scf00009g00351, Peaxi162Scf00861g00323, Peaxi162Scf00248g00011, Peaxi162Scf00029g02524, Peaxi162Scf00921g00217, Peaxi162Scf00095g00411, Peaxi162Scf00023g02026, Peaxi162Scf00066g00613, Peaxi162Scf00038g01525, Peaxi162Scf00017g02219, Peaxi162Scf00461g00116, Peaxi162Scf00474g00732, Peaxi162Scf00164g00414, Peaxi162Scf00017g03137, Peaxi162Scf00064g01426, Peaxi162Scf00003g02544, Peaxi162Scf00135g00111, Peaxi162Scf00026t00221, Peaxi162Scf00405g00135, Peaxi162Scf01205g00180, Peaxi162Scf00037g01417, Peaxi162Scf00205g01127, Peaxi162Scf00087g00314,
Peaxi162Scf00341g00624, Peaxi162Scf00014g01917, Peaxi162Scf00719g00032, Peaxi162Scf00880g00321, Peaxi162Scf00661g00042, Peaxi162Scf00057g00419, Peaxi162Scf00083g00516, Peaxi162Scf00207g00942, Peaxi162Scf00179g00526, Peaxi162Scf00310g00517, Peaxi162Scf00527g00311, Peaxi162Scf01569g00002, Peaxi162Scf00332g00629, Peaxi162Scf00127g00006, Peaxi162Scf00449g00821, Peaxi162Scf00357g00077, Peaxi162Scf00134g00614, Peaxi162Scf00134g00912, Peaxi162Scf00092g01019, Peaxi162Scf00016g00732, Peaxi162Scf01060g00139, Peaxi162Scf00073g01724, Peaxi162Scf00140g01352, Peaxi162Scf00673g00021, Peaxi162Scf00811g00334,
Peaxi162Scf00024g00311, Peaxi162Scf00424g00032, Peaxi162Scf00647g00216, Peaxi162Scf00188g00617, Peaxi162Scf00047g00522, Peaxi162Scf00167g01124, Peaxi162Scf00392g00730, Peaxi162Scf00130g00016, Peaxi162Scf00003g00267, Peaxi162Scf00763g00326, Peaxi162Scf00176g01638, Peaxi162Scf00848g00224, Peaxi162Scf01372g00023, Peaxi162Scf00073g00133, Peaxi162Scf00111g00823, Peaxi162Scf00434g00727, Peaxi162Scf00020g01526, Peaxi162Scf00695g00008, Peaxi162Scf00002g00815, Peaxi162Scf00002g00534, Peaxi162Scf00119g01015, Peaxi162Scf00045g01932, Peaxi162Scf00024g01424, Peaxi162Scf00349t00031, Peaxi162Scf00391g00048,
Peaxi162Scf00003g04832, Peaxi162Scf00033g00251, Peaxi162Scf00252g00228, Peaxi162Scf00486g00311, Peaxi162Scf00018g00081, Peaxi162Scf00270g00077, Peaxi162Scf00928g10024, Peaxi162Scf00002g02715, Peaxi162Scf00059g00016, Peaxi162Scf00284g00228, Peaxi162Scf00207g00645, Peaxi162Scf00001g00452, Peaxi162Scf00074g00434, Peaxi162Scf00026g00009, Peaxi162Scf00011g00138, Peaxi162Scf00781g00049, Peaxi162Scf00065g01031, Peaxi162Scf00290g00816, Peaxi162Scf00109g00411, Peaxi162Scf00515g00225, Peaxi162Scf01254g00031, Peaxi162Scf00152g00111, Peaxi162Scf00010g00517, Peaxi162Scf00957g00331, Peaxi162Scf01560g00004,
Peaxi162Scf01132g00141, Peaxi162Scf00646g00318, Peaxi162Scf00066g01518, Peaxi162Scf00120g00721, Peaxi162Scf00342g00011, Peaxi162Scf00870g00003, Peaxi162Scf00347g00125, Peaxi162Scf00002g03614, Peaxi162Scf01013g00123, Peaxi162Scf00420g00123, Peaxi162Scf00078g00103, Peaxi162Scf00860g00429, Peaxi162Scf00111g01468, Peaxi162Scf00585g00513, Peaxi162Scf00206g00019, Peaxi162Scf00107g02024, Peaxi162Scf00081g00064, Peaxi162Scf00003g03239, Peaxi162Scf00016g01032, Peaxi162Scf00445g00092, Peaxi162Scf01097g00110, Peaxi162Scf00231g00033, Peaxi162Scf00660g00046, Peaxi162Scf00329g00939, Peaxi162Scf00120g00519,
Peaxi162Scf00784g00044, Peaxi162Scf00004g00318, Peaxi162Scf00254g00511, Peaxi162Scf00569g00116, Peaxi162Scf01205g00019, Peaxi162Scf01007g00005, Peaxi162Scf00254g00105, Peaxi162Scf00160g00719, Peaxi162Scf00858g00217, Peaxi162Scf00128g01613, Peaxi162Scf00740g00423, Peaxi162Scf00592g00464, Peaxi162Scf00031g02716, Peaxi162Scf00523g00015, Peaxi162Scf00744g00346, Peaxi162Scf00159g00034, Peaxi162Scf00052g01813, Peaxi162Scf00003g03522, Peaxi162Scf00680g00623, Peaxi162Scf00535g00620, Peaxi162Scf00332g00633, Peaxi162Scf00073g00132, Peaxi162Scf00802g00236, Peaxi162Scf00366g00011, Peaxi162Scf00004g02410,
Peaxi162Scf00438g00624, Peaxi162Scf00166g00825, Peaxi162Scf00420g00330, Peaxi162Scf00152g00643, Peaxi162Scf00125g01022, Peaxi162Scf01141g00035, Peaxi162Scf01424g00013, Peaxi162Scf00064g00130, Peaxi162Scf00336g00087, Peaxi162Scf00515g00045, Peaxi162Scf00003g00145, Peaxi162Scf00753g00211, Peaxi162Scf00003g05382, Peaxi162Scf00274g00311, Peaxi162Scf00405g01326, Peaxi162Scf00064g00329, Peaxi162Scf00024g01821, Peaxi162Scf00047g01035, Peaxi162Scf00166g00643, Peaxi162Scf00231g00251, Peaxi162Scf00795g00039, Peaxi162Scf00034g01613, Peaxi162Scf00527g00063, Peaxi162Scf00595g00424, Peaxi162Scf00104g01210,
Peaxi162Scf00295g00033, Peaxi162Scf00686g00043, Peaxi162Scf00516g00039, Peaxi162Scf00096g00129, Peaxi162Scf00110g01110, Peaxi162Scf00194g00934, Peaxi162Scf01416g00119, Peaxi162Scf00576g00126, Peaxi162Scf00498g00131, Peaxi162Scf00003g03547, Peaxi162Scf00499g00610, Peaxi162Scf00011g01619, Peaxi162Scf00852g00613, Peaxi162Scf01164g00412, Peaxi162Scf00166g00530, Peaxi162Scf00163g00009, Peaxi162Scf00016g02810, Peaxi162Scf00237g00002, Peaxi162Scf00459g00837, Peaxi162Scf00771g00012, Peaxi162Scf00228g00912, Peaxi162Scf03898g00004, Peaxi162Scf00111g00533, Peaxi162Scf00038g01145, Peaxi162Scf00450g00842,
Peaxi162Scf00390g00722, Peaxi162Scf00251g01217, Peaxi162Scf00739g00001, Peaxi162Scf00878g00036, Peaxi162Scf00045t00001, Peaxi162Scf00007g01333, Peaxi162Scf00059g00919, Peaxi162Scf00136g00032, Peaxi162Scf00500g00714, Peaxi162Scf00618g00629, Peaxi162Scf01015g00113, Peaxi162Scf00258g00728, Peaxi162Scf00836g00037, Peaxi162Scf00057g02231, Peaxi162Scf00328g00022, Peaxi162Scf00991g00012, Peaxi162Scf00166g00626, Peaxi162Scf00662g00021, Peaxi162Scf00968g00020, Peaxi162Scf00010g00374, Peaxi162Scf07198g00001, Peaxi162Scf00232g01121, Peaxi162Scf00611g00017, Peaxi162Scf00954g00006, Peaxi162Scf00672g00047,
Peaxi162Scf00710g00528, Peaxi162Scf00102g00927, Peaxi162Scf00100g00048, Peaxi162Scf00286g00532, Peaxi162Scf00020g00731, Peaxi162Scf00175g00320, Peaxi162Scf00153g00816, Peaxi162Scf00082g10217, Peaxi162Scf00021g00069, Peaxi162Scf00171g00115, Peaxi162Scf00437g00026, Peaxi162Scf00207g00511, Peaxi162Scf00218g00166, Peaxi162Scf00450g00316, Peaxi162Scf00284g01051, Peaxi162Scf00358g00029, Peaxi162Scf00540g00011, Peaxi162Scf00047g01532, Peaxi162Scf00192g00028, Peaxi162Scf00174g00062, Peaxi162Scf00768g00516, Peaxi162Scf00146g01316, Peaxi162Scf00845g00120, Peaxi162Scf00367g00519, Peaxi162Scf00000g00676,
Peaxi162Scf00038g02535, Peaxi162Scf00005g02811, Peaxi162Scf00177g00072, Peaxi162Scf00406g01118, Peaxi162Scf00549g00315, Peaxi162Scf00424g00009, Peaxi162Scf00331g00003, Peaxi162Scf00515g00128, Peaxi162Scf00074g00621, Peaxi162Scf00030t00081, Peaxi162Scf00689g10026, Peaxi162Scf01208g00017, Peaxi162Scf00347g00077, Peaxi162Scf00066g01315, Peaxi162Scf00475g00121, Peaxi162Scf01101g00007, Peaxi162Scf00038g01234, Peaxi162Scf00517g00062, Peaxi162Scf00015g00248, Peaxi162Scf00137t00201, Peaxi162Scf01061g00008, Peaxi162Scf00038g02414, Peaxi162Scf00384g00211, Peaxi162Scf00006g00211, Peaxi162Scf00378g00417
